Propanoate degradation in Halopseudomonas phragmitis

Class: Organic acid metabolism. Proteins placed by automatic annotation (unreviewed entries).

Member: aconitate hydratase (EC 4.2.1.3); 2-methylisocitrate dehydratase (EC 4.2.1.99). Genes: BVH74_13395 (A0A1V0BA78)
  citrate = D-threo-isocitrate [RHEA:10336]
  (2S,3R)-3-hydroxybutane-1,2,3-tricarboxylate = 2-methyl-cis-aconitate + H2O [RHEA:17941]
Member: methylisocitrate lyase (EC 4.1.3.30). Genes: prpB (BVH74_11990, A0A1V0B685)
  (2S,3R)-3-hydroxybutane-1,2,3-tricarboxylate = pyruvate + succinate [RHEA:16809]
Member: 2-methylcitrate dehydratase (EC 4.2.1.79). Genes: BVH74_12010 (A0A1V0B6B3)
  (2S,3S)-2-methylcitrate = 2-methyl-cis-aconitate + H2O [RHEA:17725]
